NAD Metabolism in Luteimonas huabeiensis HB2
Subsystem of EMBL GEMs Luteimonas huabeiensis HB2, a genome-scale metabolic model of Luteimonas huabeiensis HB2. It holds 4 reactions and 3 genes.
The model file names no subsystems; reactions are grouped by the subsystem or pathway that their identifiers have in BiGG, VMH, KEGG or MetaCyc, so a group may be only a fragment of its pathway.

- ATP + Deamino-NAD+ + L-Glutamine + H2O -> AMP + L-Glutamate + H+ + Nicotinamide adenine dinucleotide + Diphosphate in the cytosol. Nicotinate-mononucleotide adenylyltransferase (EC 6.3.5.1), encoded by WP_024889297.1.
- H2O + NMN -> Phosphate + N Ribosylnicotinamide C11H15N2O5 in the cytosol. Nicotinamide ribonucleotide phosphohydrolase (EC 3.1.3.5), encoded by WP_024889292.1 or WP_024890482.1.
- ATP + Nicotinate D-ribonucleoside -> ADP + H+ + Nicotinate D-ribonucleotide in the cytosol. Nicotinate D-ribonucleotide synthase (ATP) (EC 2.7.1.173), encoded by WP_024889292.1 or WP_024890482.1.
- H2O + Nicotinate D-ribonucleotide -> Phosphate + Nicotinate D-ribonucleoside in the cytosol. 5'-nucleotidase (EC 3.1.3.5), no gene assigned.